A KEGG organism pathway
Organism: Onthophagus taurus (bull-headed dung beetle) (Eukaryotes > Animals > Insects > Coleoptera)
Derived from the reference map by orthology, which does not show that the pathway is active here.

Reactions
  Capecitabine (JAN/USP/INN) => 5'-Deoxy-5-fluorocytidine. Capecitabine + H2O <=> 5'-Deoxy-5-fluorocytidine + 1-Pentanol + CO2 (R08220, EC 3.1.1.1). Catalysed by carboxylesterase 1: 111423971, 111414778.
  5'-Deoxy-5-fluorocytidine => Doxifluridine (JP19/INN). 5'-Deoxy-5-fluorocytidine + H2O <=> 5'-Deoxy-5-fluorouridine + Ammonia (R08221, EC 3.5.4.5). Catalysed by cytidine deaminase: 111419248.
  Fluorouracil (JP19/USP/INN) => 5,6-Dihydro-5-fluorouracil. 5-FU + NADPH + H+ <=> 5,6-Dihydro-5-fluorouracil + NADP+ (R08226, EC 1.3.1.2). Catalysed by dihydropyrimidine dehydrogenase (NADP+): su(r) (111423597).
  5,6-Dihydro-5-fluorouracil => alpha-Fluoro-beta-ureidopropionic acid. 5,6-Dihydro-5-fluorouracil + H2O <=> alpha-Fluoro-beta-ureidopropionic acid (R08227, EC 3.5.2.2). Catalysed by dihydropyrimidinase: CRMP (111425686).
  Fluorouracil (JP19/USP/INN) <=> 5-Fluorouridine. 5-FU + alpha-D-Ribose 1-phosphate <=> 5-Fluorouridine + Orthophosphate (R08229, EC 2.4.2.3). Catalysed by uridine phosphorylase: 111416857, 111428525.
  5-Fluorouridine => 5-Fluorouridine monophosphate. 5-Fluorouridine + ATP <=> 5-Fluorouridine monophosphate + ADP (R08232, EC 2.7.1.48). Catalysed by uridine kinase: Uck (111413323), l(2)k01209 (111429492).
  5-Fluorouridine monophosphate => 5-Fluorouridine diphosphate. ATP + 5-Fluorouridine monophosphate <=> ADP + 5-Fluorouridine diphosphate (R11891, EC 2.7.4.14). Catalysed by UMP-CMP kinase: Dak1 (111425322).
  5-Fluorouridine diphosphate => 5-Fluorodeoxyuridine diphosphate. 5-Fluorodeoxyuridine diphosphate + Thioredoxin disulfide + H2O <=> 5-Fluorouridine diphosphate + Thioredoxin (R11893, EC 1.17.4.1). Catalysed by ribonucleoside-diphosphate reductase subunit M1: 111419477; ribonucleoside-diphosphate reductase subunit M2: RnrS (111413236).
  5-Fluorodeoxyuridine diphosphate => 5-Fluorodeoxyuridine triphosphate. ATP + 5-Fluorodeoxyuridine diphosphate <=> ADP + 5-Fluorodeoxyuridine triphosphate (R11895, EC 2.7.4.6). Catalysed by nucleoside-diphosphate kinase: nmdyn-D7 (111422322), 111426147, awd (111427370).
  5-Fluorodeoxyuridine triphosphate => 5-Fluorodeoxyuridine monophosphate. 5-Fluorodeoxyuridine triphosphate + H2O <=> 5-Fluorodeoxyuridine monophosphate + Diphosphate (R11896, EC 3.6.1.23). Catalysed by dUTP diphosphatase: dUTPase (111413067).
  5-Fluorodeoxyuridine monophosphate => 5-Fluorodeoxyuridine diphosphate. ATP + 5-Fluorodeoxyuridine monophosphate <=> ADP + 5-Fluorodeoxyuridine diphosphate (R11892, EC 2.7.4.14). Catalysed by UMP-CMP kinase: Dak1.
  5-Fluorouridine diphosphate => 5-Fluorouridine triphosphate. ATP + 5-Fluorouridine diphosphate <=> ADP + 5-Fluorouridine triphosphate (R11894, EC 2.7.4.6). Catalysed by nucleoside-diphosphate kinase: nmdyn-D7, 111426147, awd.
  Fluorouracil (JP19/USP/INN) => 5-Fluorouridine monophosphate. 5-FU + 5-Phospho-alpha-D-ribose 1-diphosphate <=> 5-Fluorouridine monophosphate + Diphosphate (R08231, EC 2.4.2.10). Catalysed by uridine monophosphate synthetase: r-l (111418359).
  Mercaptopurine (INN) => 6-Thiourate. 6-Mercaptopurine + 2 H2O + 2 Oxygen <=> 6-Thiourate + 2 Hydrogen peroxide (R08235, EC 1.17.3.2). Catalysed by xanthine dehydrogenase/oxidase: ry (111413388), 111425273, 111425274.
  6-Thioinosine-5'-monophosphate => 6-Thioxanthine 5'-monophosphate. 6-Thioinosine-5'-monophosphate + NAD+ + H2O <=> 6-Thioxanthine 5'-monophosphate + NADH + H+ (R08240, EC 1.1.1.205). Catalysed by IMP dehydrogenase: ras (111425252).
  6-Thioxanthine 5'-monophosphate => 6-Thioguanosine monophosphate. 6-Thioxanthine 5'-monophosphate + ATP + L-Glutamine + H2O <=> 6-Thioguanosine monophosphate + AMP + Diphosphate + L-Glutamate (R08244, EC 6.3.5.2). Catalysed by GMP synthase (glutamine-hydrolysing): bur (111418273).
  6-Mercaptopurine ribonucleoside triphosphate => 6-Thioinosine-5'-monophosphate. 6-Mercaptopurine ribonucleoside triphosphate + H2O <=> 6-Thioinosine-5'-monophosphate + Diphosphate (R08243, EC 3.6.1.66). Catalysed by XTP/dITP diphosphohydrolase: 111427925.
  N-Acetylisoniazid => Isonicotinic acid + Acetylhydrazine. N-Acetylisoniazid + H2O <=> Acetylhydrazine + Isonicotinic acid (R08249, EC 3.1.1.1). Catalysed by carboxylesterase 1: 111423971, 111414778.
  Hepatotoxins => R-S-Glutathione. Hepatotoxins + Glutathione <=> R-S-Glutathione (R11905, EC 2.5.1.18). Catalysed by glutathione S-transferase: 111416183, 111416668, 111417094, 111417096, 111417098, 111417405, gfzf (111417776), 111417968, 111420448, 111420459, 111421098, 111422987, 111422988, 111424106, 111424107, 111425058, 111426724, 111429165.
  Isoniazid (JP19/USP/INN) => Hydrazine + Isonicotinic acid. Isoniazid + H2O <=> Isonicotinic acid + Hydrazine (R08251, EC 3.1.1.1). Catalysed by carboxylesterase 1: 111423971, 111414778.
  Irinotecan (INN) => SN-38. Irinotecan + H2O <=> SN-38 + 1,4'-Bipiperidine-1'-carboxylic acid (R08255, EC 3.1.1.1). Catalysed by carboxylesterase 1: 111423971, 111414778.
  SN-38 => SN38 glucuronide. SN-38 + UDP-glucuronate <=> SN38 glucuronide + UDP (R08259, EC 2.4.1.17). Catalysed by glucuronosyltransferase: 111414256, 111414926, 111416044, 111416174, 111416175, 111418247, 111418248, 111418249, 111419813, 111420121, 111424203, 111424218, 111424221, 139430519, 139431707, 139431708.
  SN38 glucuronide => SN-38. SN38 glucuronide + H2O <=> SN-38 + D-Glucuronate (R08260, EC 3.2.1.31). Catalysed by beta-glucuronidase: 111426118.
  NPC => SN-38. NPC + H2O <=> SN-38 + 4-Amino-1-piperidinecarboxylic acid (R08258, EC 3.1.1.1). Catalysed by carboxylesterase 1: 111423971, 111414778.

Compounds on the reference map, across all species
NAD+; NADP+; R-S-Glutathione; 6-Mercaptopurine; 5-Fluorodeoxyuridine monophosphate; 6-Thioinosine-5'-monophosphate; Hydrazine; Fluoroacetate; Azathioprine; Isoniazid; Isonicotinic acid; Acetylhydrazine; N-Acetylisoniazid; Thioguanine; 5-FU; SN-38; SN38 glucuronide; 5-Fluorodeoxyuridine; Capecitabine; Tegafur; 5'-Deoxy-5-fluorouridine; Carmofur; APC; NPC; 6-Thiourate; 6-Methylmercaptopurine; 6-Methylthiopurine 5'-monophosphate ribonucleotide; 6-Mercaptopurine ribonucleoside 5'-diphosphate; 6-Mercaptopurine ribonucleoside triphosphate; 6-Thioxanthine 5'-monophosphate; 6-Thioguanosine monophosphate; 6-Methylthioguanosine monophosphate; 1-Methyl-4-nitroimidazole; N,N'-Diacetylhydrazine; Isonicotinylglycine; Isoniazid pyruvate; Isoniazid alpha-ketoglutaric acid; 5,6-Dihydro-5-fluorouracil; alpha-Fluoro-beta-ureidopropionic acid; alpha-Fluoro-beta-alanine; 5-Fluorouridine; 5-Fluorouridine monophosphate; 5'-Deoxy-5-fluorocytidine; Irinotecan; 5-Fluorouridine diphosphate; 5-Fluorouridine triphosphate; 5-Fluorodeoxyuridine diphosphate; 5-Fluorodeoxyuridine triphosphate; Isonicotinoyl radical; Hepatotoxins; Isonicotinoyl-NAD adduct; Isonicotinoyl-NADP adduct

Name of this pathway: Drug metabolism - other enzymes - Onthophagus taurus (bull-headed dung beetle)
KEGG pathway otu00983
Class: Metabolism > Xenobiotics biodegradation and metabolism
